Solute transport > carrier-mediated transport > DMT superfamily > NST-TPT group > nucleotide sugar transporter (UTR6)
Gossypium hirsutum, MapMan bin assignment (PLAZA 5.0)

Identifier: 24.2.1.1.6
Parent bin: Solute transport > carrier-mediated transport > DMT superfamily > NST-TPT group

Genes assigned to this bin (6):
Gohir.A08G227500, Gohir.A11G329800, Gohir.D08G247900, Gohir.D08G275200, Gohir.D11G349000, Gohir.D13G099800
